Organism: Sus scrofa
Source: Rat Genome Database Pathway Ontology annotations
Evidence codes: ISO sequence orthology

Genes annotated directly: ISO from SMPDB (18):
ABCB1 ABCC3 CYP3A22 DNAJB11 ERP29 HSP90B1 HSPA5 HYOU1 MPO PDIA2 PDIA4 PDIA6 PPIB PTGS1 PTGS2 SDF2L1 TOP2A TOP2B

Pathway: etoposide pharmacokinetics pathway
The pathway of processing - absorption, distribution, metabolism or elimination - of etoposide. Genetic variations can result in changes in the availability of the drug.
Identifier: PW:0002345
Parent terms: is a etoposide drug pathway
